DNA replication - Aneurinibacillus thermoaerophilus
KEGG pathway athe03030
Organism: Aneurinibacillus thermoaerophilus (Prokaryotes > Bacteria > Bacilli > Aneurinibacillus)
Genes are placed on KEGG's reference pathway by orthology. The organism may not use every step.
Class: Genetic Information Processing > Replication and repair

A complex network of interacting proteins and enzymes is required for DNA replication. Generally, DNA replication follows a multistep enzymatic pathway. At the DNA replication fork, a DNA helicase (DnaB or MCM complex) precedes the DNA synthetic machinery and unwinds the duplex parental DNA in cooperation with the SSB or RPA. On the leading strand, replication occurs continuously in a 5 to 3 direction, whereas on the lagging strand, DNA replication occurs discontinuously by synthesis and joining of short Okazaki fragments. In prokaryotes, the leading strand replication apparatus consists of a DNA polymerase (pol III core), a sliding clamp (beta), and a clamp loader (gamma delta complex). The DNA primase (DnaG) is needed to form RNA primers. Normally, during replication of the lagging-strand DNA template, an RNA primer is removed either by an RNase H or by the 5 to 3 exonuclease activity of DNA pol I, and the DNA ligase joins the Okazaki fragments. In eukaryotes, three DNA polymerases (alpha, delta, and epsilon) have been identified. DNA primase forms a permanent complex with DNA polymerase alpha. PCNA and RFC function as a clamp and a clamp loader. FEN 1 and RNase H1 remove the RNA from the Okazaki fragments and DNA ligase I joins the DNA.

## Genes
- ligA (K3F53_02685): NAD-dependent DNA ligase LigA [K01972; EC 6.5.1.2]
- dnaB (K3F53_18610): replicative DNA helicase [K02314; EC 5.6.2.3]
- dnaG (K3F53_13355): DNA primase [K02316; EC 2.7.7.101]
- polA (K3F53_04200): DNA polymerase I [K02335; EC 2.7.7.7]
- K3F53_04095: DNA polymerase III subunit alpha [K02337; EC 2.7.7.7]
- dnaN (K3F53_00010): DNA polymerase III subunit beta [K02338; EC 2.7.7.7]
- holA (K3F53_13650): DNA polymerase III subunit delta [K02340; EC 2.7.7.7]
- holB (K3F53_00455): DNA polymerase III subunit delta' [K02341; EC 2.7.7.7]
- dnaX (K3F53_00380): DNA polymerase III subunit gamma/tau [K02343; EC 2.7.7.7]
- ssb (K3F53_18635): single-strand DNA-binding protein [K03111]
- rnhA (K3F53_03685): ribonuclease HI [K03469; EC 3.1.26.4]
- K3F53_11715: ribonuclease HII [K03470; EC 3.1.26.4]
- K3F53_11415: PolC-type DNA polymerase III [K03763; EC 2.7.7.7]
